Pyrimidine metabolism - Serratia bockelmannii K-L0007
KEGG pathway sboc00240
Organism: Serratia bockelmannii K-L0007
Derived from the reference map by orthology, which does not show that the pathway is active here.
Only part of this genome's gene assignments is listed here.
Class: Metabolism > Nucleotide metabolism

[Reactions]
  L-Glutamine => Carbamoyl phosphate. 2 ATP + L-Glutamine + HCO3- + H2O <=> 2 ADP + Orthophosphate + L-Glutamate + Carbamoyl phosphate (R00575, EC 6.3.5.5). Catalysed by carbamoyl-phosphate synthase large subunit: carB (ACSJLU_000694); carbamoyl-phosphate synthase small subunit: carA (ACSJLU_000693).
  Orotate + 5-Phospho-alpha-D-ribose 1-diphosphate <=> Orotidine 5'-phosphate. Orotidine 5'-phosphate + Diphosphate <=> Orotate + 5-Phospho-alpha-D-ribose 1-diphosphate (R01870, EC 2.4.2.10). Catalysed by orotate phosphoribosyltransferase: pyrE (ACSJLU_004859).
  Orotidine 5'-phosphate => UMP. Orotidine 5'-phosphate <=> UMP + CO2 (R00965, EC 4.1.1.23). Catalysed by orotidine-5'-phosphate decarboxylase: pyrF (ACSJLU_002614).
  dUTP => dUMP. dUTP + H2O <=> dUMP + Diphosphate (R02100, EC 3.6.1.23). Catalysed by dUTP diphosphatase: dut (ACSJLU_004857).
  dTMP => dTDP. ATP + dTMP <=> ADP + dTDP (R02094, EC 2.7.4.9). Catalysed by dTMP kinase: tmk (ACSJLU_001882).
  3-Oxopropanoate => 3-Hydroxypropanoate. 3-Hydroxypropanoate + NADP+ <=> 3-Oxopropanoate + NADPH + H+ (R09289, EC 1.1.1.-). Catalysed by 3-hydroxy acid dehydrogenase / malonic semialdehyde reductase: ydfG (ACSJLU_002277).
  UTP => CTP. ATP + UTP + Ammonia <=> ADP + Orthophosphate + CTP (R00571, EC 6.3.4.2). Catalysed by CTP synthase: pyrG (ACSJLU_000777).
  UTP => CTP. ATP + UTP + L-Glutamine + H2O <=> ADP + Orthophosphate + CTP + L-Glutamate (R00573, EC 6.3.4.2). Catalysed by CTP synthase: pyrG.
  UMP => Uridine. UMP + H2O <=> Uridine + Orthophosphate (R00963, EC 3.1.3.5). Catalysed by 5'/3'-nucleotidase: surE (ACSJLU_000805).
  Uridine => UMP. ATP + Uridine <=> ADP + UMP (R00964, EC 2.7.1.48). Catalysed by uridine kinase: udk (ACSJLU_001547).
  Uridine => UMP. UTP + Uridine <=> UDP + UMP (R00967). Catalysed by uridine kinase: udk.
  Uridine => UMP. GTP + Uridine <=> GDP + UMP (R00968, EC 2.7.1.48). Catalysed by uridine kinase: udk.
  Uridine => UMP. ITP + Uridine <=> IDP + UMP (R00970). Catalysed by uridine kinase: udk.
  Uridine => Uracil. Uridine + H2O <=> Uracil + D-Ribose (R01080, EC 3.2.2.3, 3.2.2.8). Catalysed by pyrimidine-specific ribonucleoside hydrolase: rihA (ACSJLU_001131).
  Uridine <=> Uracil. Uridine + Orthophosphate <=> Uracil + alpha-D-Ribose 1-phosphate (R01876, EC 2.4.2.3). Catalysed by uridine phosphorylase: udp (ACSJLU_000242).
  Uridine => UMP. dGTP + Uridine <=> dGDP + UMP (R01880). Catalysed by uridine kinase: udk.
  Uridine => UMP. dTTP + Uridine <=> dTDP + UMP (R02097). Catalysed by uridine kinase: udk.
  Uridine => UMP. dCTP + Uridine <=> dCDP + UMP (R02327). Catalysed by uridine kinase: udk.
  Uridine => UMP. dUTP + Uridine <=> dUDP + UMP (R02332). Catalysed by uridine kinase: udk.
  dUMP => dUDP. ATP + dUMP <=> ADP + dUDP (R02098, EC 2.7.4.9). Catalysed by dTMP kinase: tmk.
  dUMP => Deoxyuridine. dUMP + H2O <=> Deoxyuridine + Orthophosphate (R02102, EC 3.1.3.5, 3.1.3.89). Catalysed by 5'/3'-nucleotidase: surE; 5'-deoxynucleotidase: yfbR (ACSJLU_003431).
  Deoxyuridine <=> Uracil. Deoxyuridine + Orthophosphate <=> Uracil + 2-Deoxy-D-ribose 1-phosphate (R02484, EC 2.4.2.3, 2.4.2.4). Catalysed by uridine phosphorylase: udp; thymidine phosphorylase: deoA (ACSJLU_000646).
  dTMP => Thymidine. dTMP + H2O <=> Thymidine + Orthophosphate (R01569, EC 3.1.3.5, 3.1.3.89). Catalysed by 5'/3'-nucleotidase: surE; 5'-deoxynucleotidase: yfbR.
  Thymidine <=> Thymine + 2-Deoxy-D-ribose 1-phosphate. Thymidine + Orthophosphate <=> Thymine + 2-Deoxy-D-ribose 1-phosphate (R01570, EC 2.4.2.4). Catalysed by thymidine phosphorylase: deoA.
  dTTP => dTMP. dTTP + H2O <=> dTMP + Diphosphate (R11323, EC 3.6.1.9). Catalysed by nucleoside triphosphate diphosphatase: mazG (ACSJLU_000776).
  UTP => UMP. UTP + H2O <=> UMP + Diphosphate (R00662, EC 3.6.1.9). Catalysed by nucleoside triphosphate diphosphatase: mazG.
  UTP => dUTP. UTP + Formate <=> dUTP + CO2 + H2O (R11635, EC 1.1.98.6). Catalysed by ribonucleoside-triphosphate reductase (formate): nrdD (ACSJLU_000483).
  CTP => CMP. CTP + H2O <=> CMP + Diphosphate (R00515, EC 3.6.1.9). Catalysed by nucleoside triphosphate diphosphatase: mazG.
  Cytidine => CMP. ATP + Cytidine <=> ADP + CMP (R00513, EC 2.7.1.48). Catalysed by uridine kinase: udk.
  CMP => Cytidine. CMP + H2O <=> Cytidine + Orthophosphate (R00511, EC 3.1.3.5). Catalysed by 5'/3'-nucleotidase: surE.
  Cytidine => CMP. UTP + Cytidine <=> UDP + CMP (R00516). Catalysed by uridine kinase: udk.
  dCMP => Deoxycytidine. dCMP + H2O <=> Deoxycytidine + Orthophosphate (R01664, EC 3.1.3.5, 3.1.3.89). Catalysed by 5'/3'-nucleotidase: surE; 5'-deoxynucleotidase: yfbR.
  Deoxycytidine => Deoxyuridine. Deoxycytidine + H2O <=> Deoxyuridine + Ammonia (R02485, EC 3.5.4.5). Catalysed by cytidine deaminase: cdd (ACSJLU_001539).
  dCTP => dUTP. dCTP + H2O <=> dUTP + Ammonia (R02325, EC 3.5.4.13). Catalysed by dCTP deaminase: dcd (ACSJLU_001548).
  Cytidine => CMP. GTP + Cytidine <=> GDP + CMP (R00517, EC 2.7.1.48). Catalysed by uridine kinase: udk.
  Cytidine => CMP. dATP + Cytidine <=> dADP + CMP (R01548). Catalysed by uridine kinase: udk.
  Cytidine => Uridine. Cytidine + H2O <=> Uridine + Ammonia (R01878, EC 3.5.4.5). Catalysed by cytidine deaminase: cdd.
  Cytidine => CMP. dGTP + Cytidine <=> dGDP + CMP (R02091). Catalysed by uridine kinase: udk.
  Cytidine => Cytosine. Cytidine + H2O <=> Cytosine + D-Ribose (R02137, EC 3.2.2.8). Catalysed by pyrimidine-specific ribonucleoside hydrolase: rihA.
  Cytidine => CMP. dCTP + Cytidine <=> dCDP + CMP (R02371). Catalysed by uridine kinase: udk.
  Cytidine => CMP. dUTP + Cytidine <=> dUDP + CMP (R02372). Catalysed by uridine kinase: udk.
  CTP => dCTP. CTP + Formate <=> dCTP + CO2 + H2O (R11636, EC 1.1.98.6). Catalysed by ribonucleoside-triphosphate reductase (formate): nrdD.
  2',3'-Cyclic UMP => 3'-UMP. 2',3'-Cyclic UMP + H2O <=> 3'-UMP (R03538, EC 3.1.4.16). Catalysed by 2',3'-cyclic-nucleotide 2'-phosphodiesterase / 3'-nucleotidase: ACSJLU_000406.
  3'-UMP => Uridine. 3'-UMP + H2O <=> Uridine + Orthophosphate (R01877, EC 3.1.3.6). Catalysed by 2',3'-cyclic-nucleotide 2'-phosphodiesterase / 3'-nucleotidase: ACSJLU_000406; 5'/3'-nucleotidase: surE.
  2',3'-Cyclic CMP => 3'-CMP. 2',3'-Cyclic CMP + H2O <=> 3'-CMP (R03929, EC 3.1.4.16). Catalysed by 2',3'-cyclic-nucleotide 2'-phosphodiesterase / 3'-nucleotidase: ACSJLU_000406.
  3'-CMP => Cytidine. 3'-CMP + H2O <=> Cytidine + Orthophosphate (R02370, EC 3.1.3.6). Catalysed by 2',3'-cyclic-nucleotide 2'-phosphodiesterase / 3'-nucleotidase: ACSJLU_000406; 5'/3'-nucleotidase: surE.
